FMN biosynthesis in Lachnoclostridium phytofermentans ISDg

Class: Cofactor biosynthesis. Proteins placed by automatic annotation (unreviewed entries).

Sub-pathway: FMN from riboflavin (ATP route)
Step 1 of 1: riboflavin kinase (EC 2.7.1.26); FAD synthase (EC 2.7.7.2). Genes: Cphy_2770 (A9KNW0)
  riboflavin + ATP = FMN + ADP + H(+) [RHEA:14357]
  FMN + ATP + H(+) = FAD + diphosphate [RHEA:17237]
